Protoheme biosynthesis in Microvirga aerophila

Class: Porphyrin-containing compound metabolism. Proteins placed by automatic annotation (unreviewed entries).

Sub-pathway: protoheme from protoporphyrin-IX
Step 1 of 1: protoporphyrin ferrochelatase (EC 4.98.1.1); coproporphyrin ferrochelatase (EC 4.99.1.9). Genes: hemH (MAE02_10920, A0A512BN58)
  heme b + 2 H(+) = protoporphyrin IX + Fe(2+) [RHEA:22584]
  Fe-coproporphyrin III + 2 H(+) = coproporphyrin III + Fe(2+) [RHEA:49572]
